Clusters of the STRING functional association network
Organism: Trifolium pratense
Each line gives the genes, then the name.

L195_g049147, L195_g053242, L195_g053633, L195_g054852, L195_g054964, L195_g030264, L195_g030999, L195_g032152, L195_g036930, L195_g039684, L195_g040879, L195_g042905, L195_g043367, L195_g044306, L195_g044738, L195_g046462, L195_g015038, L195_g015214, L195_g015215, L195_g022792, L195_g022976, L195_g000351, L195_g005271, L195_g005870, L195_g006021, L195_g006820, L195_g007154, L195_g008022, L195_g008702, L195_g012691, L195_g013198, L195_g013686, L195_g014433 -> Mostly uncharacterized, incl. Protein CHLORORESPIRATORY REDUCTION 7, and PspA/IM30
L195_g049147, L195_g053242, L195_g053633, L195_g032152, L195_g036930, L195_g039684, L195_g040879, L195_g042905, L195_g043367, L195_g044738, L195_g022976, L195_g005271, L195_g005870, L195_g007154, L195_g008022, L195_g012691, L195_g013198, L195_g014433 -> Mostly uncharacterized, incl. Protein CHLORORESPIRATORY REDUCTION 7, and PspA/IM30
L195_g049147, L195_g053242, L195_g053633, L195_g039684, L195_g040879, L195_g042905, L195_g043367, L195_g044738, L195_g022976, L195_g005271, L195_g005870, L195_g008022, L195_g013198 -> Mostly uncharacterized, incl. PspA/IM30, and S-type anion channel
L195_g039684, L195_g040879, L195_g043367, L195_g044738, L195_g005271, L195_g005870 -> Mixed, incl. Nucleoporin Nup186/Nup192/Nup205, and Peptidyl-prolyl cis-trans isomerase domain superfamily
L195_g049147, L195_g053633, L195_g042905, L195_g008022, L195_g013198 -> Mixed, incl. PspA/IM30, and Positive regulation of ERAD pathway
L195_g032152, L195_g036930, L195_g007154, L195_g012691, L195_g014433 -> Mixed, incl. Protein CHLORORESPIRATORY REDUCTION 7, and SRC2/BAP, C2 domain
L195_g054964, L195_g030264, L195_g044306, L195_g046462, L195_g015214, L195_g015215, L195_g022792, L195_g000351, L195_g006820, L195_g008702, L195_g013686 -> Mostly uncharacterized, incl. CW-type Zinc Finger, and 3-hydroxyisobutyryl-CoA hydrolase activity
L195_g054964, L195_g046462, L195_g022792, L195_g008702, L195_g013686 -> Mixed, incl. 3-hydroxyisobutyryl-CoA hydrolase activity, and Lysine-acetylated histone binding
L195_g062321, L195_g055445, L195_g028920, L195_g030987, L195_g037905, L195_g046846, L195_g021846, L195_g024698, L195_g025661, L195_g005911, limkain-B1-2, L195_g006847, L195_g006957, L195_g007514, L195_g008450, L195_g011396, L195_g012000 -> Mixed, incl. Methionine S-methyltransferase activity, and Domain of unknown function DUF4057
L195_g062321, L195_g055445, L195_g028920, L195_g030987, L195_g037905, L195_g046846, L195_g024698, L195_g005911, limkain-B1-2, L195_g007514, L195_g011396 -> Mixed, incl. Domain of unknown function DUF4057, and Photosystem II oxygen evolving complex assembly
L195_g062321, L195_g055445, L195_g028920, L195_g037905, L195_g005911 -> Mixed, incl. Photosystem II oxygen evolving complex assembly, and Ferroportin-1
L195_g030987, L195_g046846, limkain-B1-2, L195_g007514, L195_g011396 -> Mixed, incl. LOTUS-like domain, and Domain of unknown function DUF4057
L195_g021846, L195_g025661, L195_g006847, L195_g006957, L195_g008450 -> Methionine S-methyltransferase activity, and tRNA (adenine) methyltransferase activity
L195_g048001, L195_g050704, L195_g050745, L195_g051094, L195_g051568, L195_g051991, L195_g053894, L195_g062301, L195_g063124, L195_g063525, L195_g056489, L195_g057958, L195_g027015, L195_g028485, L195_g028813, L195_g029552, L195_g031165, L195_g033927, L195_g034468, L195_g035855, L195_g036818, L195_g039352, L195_g039655, L195_g040118, L195_g042694, L195_g044754, L195_g031945, L195_g046017, L195_g046110, L195_g047233, L195_g047712, L195_g019226, L195_g022822, L195_g023704, L195_g026253, L195_g000099, L195_g001492, L195_g001534, L195_g001694, L195_g003869, limkain-B1-3, L195_g008023, L195_g009980, L195_g011060, L195_g011579 -> Mostly uncharacterized, incl. Photosystem II PsbR, and Holliday junction resolvase
L195_g051094, L195_g053894, L195_g062301, L195_g063124, L195_g063525, L195_g056489, L195_g057958, L195_g028485, L195_g028813, L195_g033927, L195_g035855, L195_g036818, L195_g039655, L195_g046110, L195_g047233, L195_g026253, L195_g001534, L195_g001694, L195_g003869, limkain-B1-3, L195_g008023, L195_g011060, L195_g011579 -> Mostly uncharacterized, incl. Heavy metal-associated isoprenylated plant protein 1/3/5/6, and Protein of unknown function, DUF573
L195_g051094, L195_g053894, L195_g062301, L195_g063124, L195_g056489, L195_g057958, L195_g028485, L195_g033927, L195_g035855, L195_g036818, L195_g001534, L195_g001694, limkain-B1-3, L195_g008023, L195_g011060, L195_g011579 -> Mostly uncharacterized, incl. OST-HTH associated domain, and Polycistronic mRNA processing
L195_g051094, L195_g053894, L195_g062301, L195_g056489, L195_g057958, L195_g028485, L195_g033927, L195_g035855, L195_g036818, limkain-B1-3, L195_g011060 -> Mostly uncharacterized, incl. OST-HTH associated domain, and GGL domain
L195_g056489, L195_g057958, L195_g033927, limkain-B1-3, L195_g011060 -> Mixed, incl. OST-HTH associated domain, and Linoleate 9S-lipoxygenase activity
L195_g048001, L195_g050704, L195_g050745, L195_g051568, L195_g051991, L195_g029552, L195_g031165, L195_g034468, L195_g039352, L195_g040118, L195_g042694, L195_g044754, L195_g031945, L195_g046017, L195_g047712, L195_g019226, L195_g022822, L195_g023704, L195_g000099 -> Mixed, incl. Photosystem II PsbR, and Holliday junction resolvase
L195_g048001, L195_g050704, L195_g051568, L195_g051991, L195_g029552, L195_g031165, L195_g034468, L195_g039352, L195_g044754, L195_g047712, L195_g023704, L195_g000099 -> Mixed, incl. Photosystem II PsbR, and Holliday junction resolvase
L195_g048001, L195_g050704, L195_g051991, L195_g029552, L195_g039352, L195_g047712, L195_g000099 -> Mixed, incl. Holliday junction resolvase, and Positive regulation of carbohydrate metabolic process
L195_g054868, L195_g027777, L195_g029480, L195_g032849, L195_g036805, L195_g016119, L195_g024905, L195_g005255, L195_g008209, L195_g009066, L195_g012077, L195_g012079 -> Mixed, incl. SAM-dependent methyltransferase TRM5/TYW2-type, and Trm112-like
L195_g049231, L195_g049883, L195_g027332, L195_g027798, L195_g031043, L195_g032143, L195_g036048, L195_g038174, L195_g038834, L195_g042892, L195_g043110, L195_g044316, L195_g044315, L195_g039061, L195_g046118, L195_g016465, L195_g017543, L195_g018371, L195_g025959, L195_g000828, L195_g002486, L195_g002712, L195_g004035, L195_g004139, L195_g004489, L195_g005605, L195_g007687, L195_g009831, L195_g009547, L195_g011981, L195_g012285, L195_g013123, L195_g013341 -> Mostly uncharacterized, incl. trans-Golgi network membrane, and LCCL domain superfamily
L195_g049231, L195_g049883, L195_g027332, L195_g027798, L195_g031043, L195_g032143, L195_g036048, L195_g038174, L195_g042892, L195_g043110, L195_g044316, L195_g044315, L195_g039061, L195_g046118, L195_g016465, L195_g017543, L195_g018371, L195_g025959, L195_g000828, L195_g002486, L195_g004035, L195_g004489, L195_g005605, L195_g007687, L195_g009547, L195_g011981, L195_g013123, L195_g013341 -> Mostly uncharacterized, incl. Carotenoid catabolic process, and Endolysosome
L195_g049231, L195_g049883, L195_g027332, L195_g027798, L195_g031043, L195_g032143, L195_g036048, L195_g038174, L195_g042892, L195_g043110, L195_g044316, L195_g044315, L195_g039061, L195_g046118, L195_g016465, L195_g017543, L195_g018371, L195_g025959, L195_g004035, L195_g005605, L195_g007687, L195_g013123, L195_g013341 -> Mostly uncharacterized, incl. Carotenoid catabolic process, and Endolysosome
L195_g049231, L195_g049883, L195_g027332, L195_g038174, L195_g043110, L195_g044315, L195_g005605, L195_g007687, L195_g013123, L195_g013341 -> Mixed, incl. Carotenoid catabolic process, and LCCL domain superfamily
L195_g049231, L195_g049883, L195_g038174, L195_g043110, L195_g005605 -> Mixed, incl. Carotenoid catabolic process, and Recycling endosome membrane
L195_g054868, L195_g027777, L195_g029480, L195_g032849, L195_g016119, L195_g012079 -> Mixed, incl. Trm112-like, and eRF1 methyltransferase complex
L195_g027798, L195_g036048, L195_g044316, L195_g039061, L195_g046118, L195_g016465, L195_g017543, L195_g018371, L195_g025959, L195_g004035 -> Mixed, incl. Centrosome, and Mitochondrial fission protein ELM1-like
L195_g027798, L195_g044316, L195_g017543, L195_g025959, L195_g004035 -> Mixed, incl. Mitochondrial fission protein ELM1-like, and Endolysosome
L195_g052122, L195_g030920, L195_g031703, L195_g031988, L195_g034697, L195_g042116, L195_g041821, L195_g016158, L195_g016611, L195_g017684, L195_g018765, L195_g019308, L195_g017383, L195_g025343, L195_g001260, L195_g005902, L195_g006451, MED4, L195_g009907, L195_g010515, MED11, MED4-2 -> Mediator complex
L195_g052122, L195_g030920, L195_g034697, L195_g042116, L195_g041821, L195_g016158, L195_g016611, L195_g017684, L195_g018765, L195_g019308, L195_g017383, L195_g025343, L195_g001260, L195_g005902, L195_g006451, L195_g009907, L195_g010515 -> Mixed, incl. Positive regulation of carbohydrate metabolic process, and Mediator complex, subunit Med27
L195_g052122, L195_g030920, L195_g034697, L195_g042116, L195_g016611, L195_g019308, L195_g001260, L195_g005902, L195_g006451, L195_g009907, L195_g010515 -> Mixed, incl. Positive regulation of carbohydrate metabolic process, and Mediator complex subunit 27
L195_g030920, L195_g034697, L195_g042116, L195_g019308, L195_g009907 -> Positive regulation of carbohydrate metabolic process, and Mediator of RNA polymerase II transcription subunit 28
L195_g016158, L195_g017684, L195_g018765, L195_g017383, L195_g025343 -> Mediator complex, subunit Med17, and Mediator of RNA polymerase II transcription subunit 28
L195_g031703, L195_g031988, MED4, MED11, MED4-2 -> Mediator complex, subunit Med4, and Mediator of RNA polymerase II transcription subunit 9, plant
L195_g058951, L195_g059180, L195_g051231, L195_g061063, L195_g061099, L195_g053962, L195_g062426, L195_g055239, L195_g057118, L195_g057172, L195_g028095, L195_g028591, L195_g030283, L195_g030426, L195_g031102, L195_g032542, L195_g032566, L195_g032878, L195_g034103, L195_g035929, L195_g039012, L195_g040654, L195_g045633, L195_g046776, L195_g047015, L195_g015179, L195_g016031, L195_g016331, L195_g016762, L195_g017444, L195_g017814, L195_g018058, L195_g018667, L195_g019229, L195_g019966, L195_g021646, L195_g023320, L195_g023772, L195_g025245, L195_g026860, L195_g002793, L195_g003966, L195_g007577, L195_g008084, L195_g008826, L195_g010316, L195_g010461, L195_g011561, L195_g011963, L195_g012845, L195_g014523, L195_g014822, L195_g014821 -> Mostly uncharacterized, incl. Flavone and flavonol biosynthesis, and RAP domain
L195_g058951, L195_g059180, L195_g051231, L195_g061063, L195_g061099, L195_g053962, L195_g055239, L195_g057118, L195_g028591, L195_g030426, L195_g031102, L195_g032542, L195_g034103, L195_g035929, L195_g039012, L195_g040654, L195_g045633, L195_g046776, L195_g047015, L195_g015179, L195_g016031, L195_g016762, L195_g017444, L195_g017814, L195_g019229, L195_g019966, L195_g021646, L195_g023320, L195_g023772, L195_g025245, L195_g026860, L195_g002793, L195_g003966, L195_g008084, L195_g008826, L195_g010316, L195_g010461, L195_g011561, L195_g011963, L195_g012845, L195_g014523, L195_g014821 -> Mostly uncharacterized, incl. Flavone and flavonol biosynthesis, and RAP domain
L195_g058951, L195_g059180, L195_g051231, L195_g061063, L195_g061099, L195_g053962, L195_g055239, L195_g057118, L195_g028591, L195_g030426, L195_g031102, L195_g032542, L195_g034103, L195_g035929, L195_g040654, L195_g045633, L195_g046776, L195_g015179, L195_g016031, L195_g016762, L195_g017444, L195_g017814, L195_g019966, L195_g021646, L195_g023320, L195_g023772, L195_g025245, L195_g026860, L195_g008084, L195_g008826, L195_g010316, L195_g011561, L195_g012845, L195_g014523, L195_g014821 -> Mostly uncharacterized, incl. Flavone and flavonol biosynthesis, and RAP domain
L195_g058951, L195_g059180, L195_g051231, L195_g061063, L195_g061099, L195_g053962, L195_g057118, L195_g028591, L195_g030426, L195_g031102, L195_g034103, L195_g035929, L195_g040654, L195_g046776, L195_g015179, L195_g016762, L195_g017444, L195_g023320, L195_g025245, L195_g008084, L195_g008826, L195_g011561, L195_g014821 -> Mostly uncharacterized, incl. O-malonyltransferase activity, and RAP domain
